Organism: Helianthus annuus
Source: MapMan bin assignment (PLAZA 5.0)

Genes assigned to this bin (10):
HanXRQChr01g0002721 HanXRQChr01g0017471 HanXRQChr01g0022771 HanXRQChr05g0144921 HanXRQChr08g0216951 HanXRQChr12g0377471 HanXRQChr12g0377811 HanXRQChr12g0377831 HanXRQChr17g0566671 HanXRQChr17g0566681

MapMan bin: Lipid metabolism > lipid droplet-associated activities > peroxygenase (CALEOSIN/CLO/PXG)
Identifier: 5.9.3
Parent bin: Lipid metabolism > lipid droplet-associated activities
